Organism: Phreatobacter stygius. Proteins placed by automatic annotation (unreviewed entries).

Member: apolipoprotein N-acyltransferase (EC 2.3.1.269). Genes: lnt (E8M01_19420, A0A4D7AY40)
  N-terminal S-1,2-diacyl-sn-glyceryl-L-cysteinyl-[lipoprotein] + a glycerophospholipid = N-acyl-S-1,2-diacyl-sn-glyceryl-L-cysteinyl-[lipoprotein] + a 2-acyl-sn-glycero-3-phospholipid + H(+) [RHEA:48228]

Pathway: lipoprotein biosynthesis (N-acyl transfer) (protein modification) in Phreatobacter stygius.
